A KEGG organism pathway
Organism: Actinotignum schaalii (Prokaryotes > Bacteria > Actinomycetota > Actinotignum)
Projected from a reference pathway through KEGG orthologs, so not all of it need apply to this organism.

## Reactions
  Glycerone => Glycerone phosphate. Phosphoenolpyruvate + Glycerone <=> Pyruvate + Glycerone phosphate (R01012, EC 2.7.1.121). Catalysed by phosphoenolpyruvate---glycerone phosphotransferase subunit DhaK: FB03_00065; phosphoenolpyruvate---glycerone phosphotransferase subunit DhaL: FB03_00070.
  D-Glycerate => 2-Phospho-D-glycerate. D-Glycerate + ATP <=> 2-Phospho-D-glycerate + ADP (R08572, EC 2.7.1.165). Catalysed by glycerate 2-kinase: FB03_06980.

This pathway is Glycerolipid metabolism - Actinotignum schaalii.
KEGG pathway asg00561
Class: Metabolism > Lipid metabolism
